RNA processing > tRNA modification > N6-threonylcarbamoyladenosine modification > mitochondrial tRNA threonylcarbamoyl transferase
Solanum tuberosum, MapMan bin assignment (Mercator4 v7, UniTato)

Identifier: 15.5.4.3
Parent bin: RNA processing > tRNA modification > N6-threonylcarbamoyladenosine modification

Genes assigned to this bin (1):
- Soltu.DM.05G020730
